A KEGG organism pathway
Organism: Macaca thibetana thibetana (Pere David's macaque) (Eukaryotes > Animals > Mammals > Primates)
Genes are placed on KEGG's reference pathway by orthology. The organism may not use every step.

Genes
  DAG1 (126948642): dystroglycan 1 [K06265]
  TFRC (126947954): transferrin receptor protein 1 [K06503]
  LAMP1 (126940831): lysosome-associated membrane glycoprotein 1 [K06528]
  LAMP2 (126946105): lysosome-associated membrane glycoprotein 2 isoform X1 [K06528]
  126942681: CD209 antigen isoform X1 [K06563]
  126942752: CD209 antigen-like protein 2 isoform X1 [K06563]
  NRP2 (126932177): neuropilin-2 isoform X1 [K06819]
  MYH10 (126939640): myosin-10 isoform X1 [K10352]
  MYH14 (126943088): myosin-14 isoform X1 [K10352]
  MYH11 (126944506): myosin-11 isoform X1 [K10352]
  MYH9 (126963699): myosin-9 isoform X1 [K10352]
  PCDH9 (126940543): protocadherin-9 isoform X1 [K16498]
  PCDH20 (126940545): protocadherin-20 [K16498]
  PCDH11X (126946741): LOW QUALITY PROTEIN: protocadherin-11 X-linked [K16498]
  PCDH7 (126955097): protocadherin-7 isoform X1 [K16498]
  PCDH1 (126957238): protocadherin-1 isoform X1 [K16498]

This pathway is Virion - Lassa virus and SFTS virus - Macaca thibetana thibetana (Pere David's macaque).
KEGG pathway mthb03273
Class: Genetic Information Processing > Information processing in viruses
